D-alanine biosynthesis in Hymenobacter roseosalivarius DSM 11622

Class: Amino-acid biosynthesis. Proteins placed by automatic annotation (unreviewed entries).

Sub-pathway: D-alanine from L-alanine
Step 1 of 1: alanine racemase (EC 5.1.1.1). Genes: SAMN00120144_2394 (A0A1W1UZX1)
  L-alanine = D-alanine [RHEA:20249]
